Glycolysis in Rhinopithecus bieti

Class: Carbohydrate degradation. Proteins placed by automatic annotation (unreviewed entries).

Sub-pathway: D-glyceraldehyde 3-phosphate and glycerone phosphate from D-glucose
Step 1 of 4: hexokinase (EC 2.7.1.1); glucokinase (EC 2.7.1.2). Genes: ENSRBIG00000027725.1 (A0A2K6K8J6), ENSRBIG00000041955.1 (A0A2K6MLN3)
  D-glucose + ATP = D-glucose 6-phosphate + ADP + H(+) [RHEA:17825]
  a D-hexose + ATP = a D-hexose 6-phosphate + ADP + H(+) [RHEA:22740]
Step 1 of 4: hexokinase (EC 2.7.1.1); glucokinase (EC 2.7.1.2). Genes: ENSRBIG00000034566.1 (A0A2K6LCD3), ENSRBIG00000036655.1 (A0A2K6LQ30)
  D-glucose + ATP = D-glucose 6-phosphate + ADP + H(+) [RHEA:17825]
  a D-hexose + ATP = a D-hexose 6-phosphate + ADP + H(+) [RHEA:22740]
  D-fructose + ATP = D-fructose 6-phosphate + ADP + H(+) [RHEA:16125]
Step 1 of 4: hexokinase (EC 2.7.1.1); glucokinase (EC 2.7.1.2); mannokinase (EC 2.7.1.7). Genes: ENSRBIG00000034645.1 (A0A2K6LCW8)
  D-glucose + ATP = D-glucose 6-phosphate + ADP + H(+) [RHEA:17825]
  a D-hexose + ATP = a D-hexose 6-phosphate + ADP + H(+) [RHEA:22740]
  D-fructose + ATP = D-fructose 6-phosphate + ADP + H(+) [RHEA:16125]
  D-mannose + ATP = D-mannose 6-phosphate + ADP + H(+) [RHEA:11028]
Step 2 of 4: glucose-6-phosphate isomerase (EC 5.3.1.9). Genes: pgi (A0A2K6M9Z6)
  alpha-D-glucose 6-phosphate = beta-D-fructose 6-phosphate [RHEA:11816]
Step 3 of 4: 6-phosphofructokinase (EC 2.7.1.11). Genes: ENSRBIG00000024591.1 (A0A2K6K329), ENSRBIG00000038885.1 (A0A2K6M2Q4), ENSRBIG00000039378.1 (A0A2K6M5K8), ENSRBIG00000040128.1 (A0A2K6MA76)
  beta-D-fructose 6-phosphate + ATP = beta-D-fructose 1,6-bisphosphate + ADP + H(+) [RHEA:16109]
Step 4 of 4: fructose-bisphosphate aldolase (EC 4.1.2.13). Genes: ENSRBIG00000012668.1 (A0A2K6JUT5), ENSRBIG00000028563.1 (A0A2K6KDJ2), ENSRBIG00000033126.1 (A0A2K6L442)
  beta-D-fructose 1,6-bisphosphate = D-glyceraldehyde 3-phosphate + dihydroxyacetone phosphate [RHEA:14729]

Sub-pathway: D-glyceraldehyde 3-phosphate from glycerone phosphate
Step 1 of 1: triose-phosphate isomerase (EC 5.3.1.1); methylglyoxal synthase (EC 4.2.3.3). Genes: ENSRBIG00000041436.1 (A0A2K6MIF5), ENSRBIG00000041904.1 (A0A2K6MLB1), ENSRBIG00000043707.1 (A0A2K6MXV4)
  D-glyceraldehyde 3-phosphate = dihydroxyacetone phosphate [RHEA:18585]
  dihydroxyacetone phosphate = methylglyoxal + phosphate [RHEA:17937]

Sub-pathway: pyruvate from D-glyceraldehyde 3-phosphate
Step 1 of 5: glyceraldehyde-3-phosphate dehydrogenase (phosphorylating) (EC 1.2.1.12); glyceraldehyde-3-phosphate dehydrogenase (NAD(P)(+)) (phosphorylating) (EC 1.2.1.59). Genes: ENSRBIG00000034256.1 (A0A2K6LAJ8)
  D-glyceraldehyde 3-phosphate + phosphate + NAD(+) = (2R)-3-phospho-glyceroyl phosphate + NADH + H(+) [RHEA:10300]
Step 1 of 5: glyceraldehyde-3-phosphate dehydrogenase (phosphorylating) (EC 1.2.1.12); glyceraldehyde-3-phosphate dehydrogenase (NAD(P)(+)) (phosphorylating) (EC 1.2.1.59). Genes: ENSRBIG00000033233.1 (A0A2K6L4N9)
  D-glyceraldehyde 3-phosphate + phosphate + NAD(+) = (2R)-3-phospho-glyceroyl phosphate + NADH + H(+) [RHEA:10300]
  S-nitroso-L-cysteinyl-[GAPDH] + L-cysteinyl-[protein] = L-cysteinyl-[GAPDH] + S-nitroso-L-cysteinyl-[protein] [RHEA:66684]
Step 2 of 5: phosphoglycerate kinase (EC 2.7.2.3). Genes: ENSRBIG00000019104.1 (A0A2K6JYD8)
  (2R)-3-phosphoglycerate + ATP = (2R)-3-phospho-glyceroyl phosphate + ADP [RHEA:14801]
Step 2 of 5: phosphoglycerate kinase (EC 2.7.2.3); non-specific serine/threonine protein kinase (EC 2.7.11.1). Genes: ENSRBIG00000036092.1 (A0A2K6LLN6), ENSRBIG00000036765.1 (A0A2K6LQM3), ENSRBIG00000037759.1 (A0A2K6LW59)
  (2R)-3-phosphoglycerate + ATP = (2R)-3-phospho-glyceroyl phosphate + ADP [RHEA:14801]
  L-seryl-[protein] + ATP = O-phospho-L-seryl-[protein] + ADP + H(+) [RHEA:17989]
Step 4 of 5: phosphopyruvate hydratase (EC 4.2.1.11). Genes: ENSRBIG00000026836.1 (A0A2K6K5X2), ENSRBIG00000033600.1 (A0A2K6L6Q9), ENSRBIG00000040303.1 (A0A2K6MBB4), ENSRBIG00000041023.1 (A0A2K6MG28)
  (2R)-2-phosphoglycerate = phosphoenolpyruvate + H2O [RHEA:10164]
Step 5 of 5: pyruvate kinase (EC 2.7.1.40). Genes: A0A158UUE8, ENSRBIG00000038131.1 (A0A2K6LY79), ENSRBIG00000044029.1 (A0A2K6N023)
  pyruvate + ATP = phosphoenolpyruvate + ADP + H(+) [RHEA:18157]

Not placed at a step:
Other members. Genes: ENSRBIG00000034025.1 (A0A2K6L9A9), ENSRBIG00000038131.1 (A0A2K6LYA7), ENSRBIG00000038169.1 (A0A2K6LYI1), ENSRBIG00000040303.1 (A0A2K6MBB9), ENSRBIG00000044982.1 (A0A2K6N6H5)
